L-histidine degradation into L-glutamate in Alkaliphilus peptidifermentans DSM 18978

Class: Amino-acid degradation. Proteins placed by automatic annotation (unreviewed entries).

Sub-pathway: N-formimidoyl-L-glutamate from L-histidine
Step 1 of 3: histidine ammonia-lyase (EC 4.3.1.3). Genes: hutH (SAMN03080606_00740, A0A1G5CRD7)
  L-histidine = trans-urocanate + NH4(+) [RHEA:21232]
Step 2 of 3: urocanate hydratase (EC 4.2.1.49). Genes: SAMN03080606_03855 (A0A1G5KZB9)
  4-imidazolone-5-propanoate = trans-urocanate + H2O [RHEA:13101]
Step 3 of 3: imidazolonepropionase (EC 3.5.2.7). Genes: hutI (SAMN03080606_03857, A0A1G5KXG1)
  4-imidazolone-5-propanoate + H2O = N-formimidoyl-L-glutamate [RHEA:23660]

Not placed at a step:
Other members. Genes: SAMN03080606_03805 (A0A1G5KWV4), SAMN03080606_03856 (A0A1G5KXI7), SAMN03080606_04065 (A0A1G5L534)
